MapMan bin: RNA processing > mRNA silencing > transacting siRNA pathway > endoribonuclease (DCL4)
Species: Davidia involucrata
Database: MapMan bin assignment (PLAZA 5.0)
Identifier: 16.9.1.3
Parent bin: RNA processing > mRNA silencing > transacting siRNA pathway

Genes assigned to this bin (2):
- Dinv42901
- Dinv43200
